One subsystem of Corynebacterium-Pseudopelargi (paromita98/RECONSTRUCTION-OF-GENOME-SCALE-METABOLIC-MODEL), a genome-scale metabolic model of Corynebacterium pseudopelargi: 7 reactions and 1 gene.

reaction | equation | compartment | EC | gene rule | PMID
L-Aspartate:2-oxoglutarate aminotransferase | 2-Oxoglutarate + L-Aspartate <-> L-Glutamate + Oxaloacetate | cytosol | 2.6.1.1 | - | -
L-Phenylalanine:2-oxoglutarate aminotransferase | 2-Oxoglutarate + L-Phenylalanine <-> L-Glutamate + Phenylpyruvate | cytosol | 2.6.1.1, 2.6.1.57, 2.6.1.27 | - | -
L-Tyrosine:2-oxoglutarate aminotransferase | 2-Oxoglutarate + L-Tyrosine <-> L-Glutamate + p-hydroxyphenylpyruvate | cytosol | 2.6.1.1 | - | -
L-Cysteine:2-oxoglutarate aminotransferase | 2-Oxoglutarate + L-Cysteine <-> L-Glutamate + Mercaptopyruvate | cytosol | 2.6.1.1 | - | -
L-Cysteate:2-oxoglutarate aminotransferase | 2-Oxoglutarate + L-Cysteate <-> L-Glutamate + 3-Sulfopyruvate | cytosol | 2.6.1.1 | - | -
3-Sulfino-L-alanine:2-oxoglutarate aminotransferase | 2-Oxoglutarate + 3-Sulfinoalanine <-> L-Glutamate + 3-Sulfinopyruvate | cytosol | 2.6.1.1 | - | -
L-erythro-4-Hydroxyglutamate:2-oxoglutarate aminotransferase | 2-Oxoglutarate + (2S,4R)-2-amino-4-hydroxypentanedioate <-> L-Glutamate + (2R)-2-hydroxy-4-oxopentanedioate | cytosol | 2.6.1.23 | NZ_CP033898_1_1744136_1744903 | -

Subsystem: L-aspartate degradation I